A KEGG organism pathway
Organism: Neptunomonas concharum (Prokaryotes > Bacteria > other Gammaproteobacteria > Neptunomonas)
Genes are placed on KEGG's reference pathway by orthology. The organism may not use every step.

Reactions:
- L-Tyrosine => L-Tyrosyl-tRNA(Tyr). ATP + L-Tyrosine + tRNA(Tyr) <=> AMP + Diphosphate + L-Tyrosyl-tRNA(Tyr) (R02918, EC 6.1.1.1). Catalysed by tyrosyl-tRNA synthetase: tyrS (F0U83_15065).
- L-Alanine => L-Alanyl-tRNA. ATP + L-Alanine + tRNA(Ala) <=> AMP + Diphosphate + L-Alanyl-tRNA (R03038, EC 6.1.1.7). Catalysed by alanyl-tRNA synthetase: alaS (F0U83_02925).
- L-Arginine => L-Arginyl-tRNA(Arg). ATP + L-Arginine + tRNA(Arg) <=> AMP + Diphosphate + L-Arginyl-tRNA(Arg) (R03646, EC 6.1.1.19). Catalysed by arginyl-tRNA synthetase: F0U83_01710.
- L-Asparaginyl-tRNA(Asn) => L-Aspartyl-tRNA(Asn). L-Asparaginyl-tRNA(Asn) + L-Glutamate + Orthophosphate + ADP <=> L-Aspartyl-tRNA(Asn) + L-Glutamine + ATP + H2O (R04212, EC 6.3.5.6). Catalysed by aspartyl-tRNA(Asn)/glutamyl-tRNA(Gln) amidotransferase subunit A: gatA (F0U83_12495); aspartyl-tRNA(Asn)/glutamyl-tRNA(Gln) amidotransferase subunit B: gatB (F0U83_12500); aspartyl-tRNA(Asn)/glutamyl-tRNA(Gln) amidotransferase subunit C: gatC (F0U83_12490).
- L-Cysteine => L-Cysteinyl-tRNA(Cys). ATP + L-Cysteine + tRNA(Cys) <=> AMP + Diphosphate + L-Cysteinyl-tRNA(Cys) (R03650, EC 6.1.1.16). Catalysed by cysteinyl-tRNA synthetase: F0U83_09310.
- L-Glutamine => Glutaminyl-tRNA. ATP + L-Glutamine + tRNA(Gln) <=> AMP + Diphosphate + Glutaminyl-tRNA (R03652, EC 6.1.1.18). Catalysed by glutaminyl-tRNA synthetase: F0U83_08310.
- Glutaminyl-tRNA => L-Glutamyl-tRNA(Gln). Glutaminyl-tRNA + L-Glutamate + Orthophosphate + ADP <=> L-Glutamyl-tRNA(Gln) + L-Glutamine + ATP + H2O (R03905, EC 6.3.5.7). Catalysed by aspartyl-tRNA(Asn)/glutamyl-tRNA(Gln) amidotransferase subunit A: gatA; aspartyl-tRNA(Asn)/glutamyl-tRNA(Gln) amidotransferase subunit B: gatB; aspartyl-tRNA(Asn)/glutamyl-tRNA(Gln) amidotransferase subunit C: gatC.
- Glycine => Glycyl-tRNA(Gly). ATP + Glycine + tRNA(Gly) <=> AMP + Diphosphate + Glycyl-tRNA(Gly) (R03654, EC 6.1.1.14). Catalysed by glycyl-tRNA synthetase alpha chain: glyQ (F0U83_00080); glycyl-tRNA synthetase beta chain: F0U83_00075.
- L-Histidine => L-Histidyl-tRNA(His). ATP + L-Histidine + tRNA(His) <=> AMP + Diphosphate + L-Histidyl-tRNA(His) (R03655, EC 6.1.1.21). Catalysed by histidyl-tRNA synthetase: hisS (F0U83_13520).
- L-Isoleucine => L-Isoleucyl-tRNA(Ile). ATP + L-Isoleucine + tRNA(Ile) <=> AMP + Diphosphate + L-Isoleucyl-tRNA(Ile) (R03656, EC 6.1.1.5). Catalysed by isoleucyl-tRNA synthetase: ileS (F0U83_15530).
- L-Leucine => L-Leucyl-tRNA. ATP + L-Leucine + tRNA(Leu) <=> AMP + Diphosphate + L-Leucyl-tRNA (R03657, EC 6.1.1.4). Catalysed by leucyl-tRNA synthetase: F0U83_02570.
- L-Lysine => L-Lysyl-tRNA. ATP + L-Lysine + tRNA(Lys) <=> AMP + Diphosphate + L-Lysyl-tRNA (R03658, EC 6.1.1.6). Catalysed by lysyl-tRNA synthetase, class II: lysS (F0U83_13725).
- L-Methionine => L-Methionyl-tRNA. ATP + L-Methionine + tRNA(Met) <=> AMP + Diphosphate + L-Methionyl-tRNA (R03659, EC 6.1.1.10). Catalysed by methionyl-tRNA synthetase: metG (F0U83_11260).
- L-Methionyl-tRNA + 10-Formyltetrahydrofolate <=> Tetrahydrofolate + N-Formylmethionyl-tRNA (R03940, EC 2.1.2.9). Catalysed by methionyl-tRNA formyltransferase: F0U83_00105.
- L-Phenylalanine => L-Phenylalanyl-tRNA(Phe). ATP + L-Phenylalanine + tRNA(Phe) <=> AMP + Diphosphate + L-Phenylalanyl-tRNA(Phe) (R03660, EC 6.1.1.20). Catalysed by phenylalanyl-tRNA synthetase alpha chain: pheS (F0U83_11745); phenylalanyl-tRNA synthetase beta chain: pheT (F0U83_11740).
- L-Proline => L-Prolyl-tRNA(Pro). ATP + L-Proline + tRNA(Pro) <=> AMP + Diphosphate + L-Prolyl-tRNA(Pro) (R03661, EC 6.1.1.15). Catalysed by prolyl-tRNA synthetase: F0U83_07750.
- L-Serine => L-Seryl-tRNA(Ser). ATP + L-Serine + tRNA(Ser) <=> AMP + Diphosphate + L-Seryl-tRNA(Ser) (R03662, EC 6.1.1.11). Catalysed by seryl-tRNA synthetase: serS (F0U83_07560).
- L-Threonine => L-Threonyl-tRNA(Thr). ATP + L-Threonine + tRNA(Thr) <=> AMP + Diphosphate + L-Threonyl-tRNA(Thr) (R03663, EC 6.1.1.3). Catalysed by threonyl-tRNA synthetase: thrS (F0U83_11765).
- L-Tryptophan => L-Tryptophanyl-tRNA(Trp). ATP + L-Tryptophan + tRNA(Trp) <=> AMP + Diphosphate + L-Tryptophanyl-tRNA(Trp) (R03664, EC 6.1.1.2). Catalysed by tryptophanyl-tRNA synthetase: F0U83_04700.
- L-Valine => L-Valyl-tRNA(Val). ATP + L-Valine + tRNA(Val) <=> AMP + Diphosphate + L-Valyl-tRNA(Val) (R03665, EC 6.1.1.9). Catalysed by valyl-tRNA synthetase: F0U83_13800.
- L-Aspartate => L-Aspartyl-tRNA(Asp). tRNA(Asp) + L-Aspartate + ATP <=> L-Aspartyl-tRNA(Asp) + Diphosphate + AMP (R05577, EC 6.1.1.12). Catalysed by aspartyl-tRNA synthetase: aspS (F0U83_09800).
- L-Glutamate => L-Glutamyl-tRNA(Glu). tRNA(Glu) + L-Glutamate + ATP <=> L-Glutamyl-tRNA(Glu) + Diphosphate + AMP (R05578, EC 6.1.1.17). Catalysed by glutamyl-tRNA synthetase: F0U83_10485.
- L-Serine => L-Seryl-tRNA(Sec). ATP + L-Serine + tRNA(Sec) <=> AMP + Diphosphate + L-Seryl-tRNA(Sec) (R08218, EC 6.1.1.11). Catalysed by seryl-tRNA synthetase: serS.

Other genes on the map:
- F0U83_10475: tRNA-Ala [K14218]
- F0U83_13485: tRNA-Ala [K14218]
- F0U83_15050: tRNA-Ala [K14218]
- F0U83_15320: tRNA-Ala [K14218]
- F0U83_01200: tRNA-Arg [K14219]
- F0U83_02945: tRNA-Arg [K14219]
- F0U83_02950: tRNA-Arg [K14219]
- F0U83_02955: tRNA-Arg [K14219]
- F0U83_02990: tRNA-Arg [K14219]
- F0U83_09300: tRNA-Arg [K14219]
- F0U83_06295: tRNA-Asn [K14220]
- F0U83_14020: tRNA-Asn [K14220]
- F0U83_07175: tRNA-Asp [K14221]
- F0U83_09920: tRNA-Asp [K14221]
- F0U83_09930: tRNA-Asp [K14221]
- F0U83_09940: tRNA-Asp [K14221]
- F0U83_09950: tRNA-Asp [K14221]
- F0U83_10020: tRNA-Cys [K14222]
- F0U83_14525: tRNA-Gln [K14223]
- F0U83_14555: tRNA-Gln [K14223]
- F0U83_14565: tRNA-Gln [K14223]
- F0U83_11565: tRNA-Glu [K14224]
- F0U83_11575: tRNA-Glu [K14224]
- F0U83_11590: tRNA-Glu [K14224]
- F0U83_11600: tRNA-Glu [K14224]
- F0U83_10025: tRNA-Gly [K14225]
- F0U83_11570: tRNA-Gly [K14225]
- F0U83_11585: tRNA-Gly [K14225]
- F0U83_11595: tRNA-Gly [K14225]
- F0U83_15850: tRNA-Gly [K14225]
- F0U83_09165: tRNA-His [K14226]
- F0U83_13490: tRNA-Ile [K14227]
- F0U83_15055: tRNA-Ile [K14227]
- F0U83_15325: tRNA-Ile [K14227]
- F0U83_00315: tRNA-Leu [K14228]
- F0U83_00320: tRNA-Leu [K14228]
- F0U83_09160: tRNA-Leu [K14228]
- F0U83_10015: tRNA-Leu [K14228]
- F0U83_14610: tRNA-Leu [K14228]
- F0U83_15255: tRNA-Leu [K14228]
- F0U83_14010: tRNA-Lys [K14229]
- F0U83_14015: tRNA-Lys [K14229]
- F0U83_03730: tRNA-Ile [K14230]
- F0U83_12960: tRNA-Met [K14230]
- F0U83_14550: tRNA-Met [K14230]
- F0U83_14560: tRNA-Met [K14230]
- F0U83_15250: tRNA-Met [K14230]
- F0U83_00830: tRNA-Phe [K14231]
- F0U83_16460: tRNA-Phe [K14231]
- F0U83_06270: tRNA-Pro [K14232]
- F0U83_06275: tRNA-Pro [K14232]
- F0U83_06280: tRNA-Pro [K14232]
- F0U83_06285: tRNA-Pro [K14232]
- F0U83_06290: tRNA-Pro [K14232]
- F0U83_11725: tRNA-Pro [K14232]
- F0U83_02940: tRNA-Ser [K14233]
- F0U83_05340: tRNA-Ser [K14233]
- F0U83_14025: tRNA-Ser [K14233]
- F0U83_06085: tRNA-Thr [K14234]
- F0U83_15845: tRNA-Thr [K14234]
- F0U83_15860: tRNA-Thr [K14234]
- F0U83_15835: tRNA-Trp [K14235]
- F0U83_04775: tRNA-Tyr [K14236]
- F0U83_15855: tRNA-Tyr [K14236]
- F0U83_09915: tRNA-Val [K14237]
- F0U83_09925: tRNA-Val [K14237]
- F0U83_09935: tRNA-Val [K14237]
- F0U83_09945: tRNA-Val [K14237]
- F0U83_11115: tRNA-Val [K14237]

This pathway is Aminoacyl-tRNA biosynthesis - Neptunomonas concharum.
KEGG pathway ncu00970
Class: Genetic Information Processing > Translation
